Ghrl
Organism: Mus musculus (translated from human by orthology)
Identifier: Q9EQX0
Protein name: Appetite-regulating hormone

Regulation collected from pathway and interaction resources:
1. Prkcb (Protein kinase C beta type) acts on Ghrl [PhosphoSite, iPTMnet; PMID 18343535]
2. Signalling regulators without a cited paper, each inhibits Ghrl: Cort, Ins1, Ins2 [Wang]; Leap2 [CellChatDB-cofactors]
3. Signalling regulators without a cited paper, each activates Ghrl: Crh, Ghrh, Klf4, Txlng [Wang]
4. Usf1 (Upstream stimulatory factor 1) induces transcription of Ghrl [ExTRI, NTNU.Curated, RegNetwork, TRED, DoRothEA confidence D; PMID 15142980, 15604212]
5. Klf4 (Krueppel-like factor 4) induces transcription of Ghrl [ExTRI, NTNU.Curated; PMID 19327128]
6. Phosphorylation at Ser41 by Prkcb [PhosphoSite]